A KEGG organism pathway
Organism: Nitratireductor mangrovi (Prokaryotes > Bacteria > Alphaproteobacteria > Nitratireductor)
Projected from a reference pathway through KEGG orthologs, so not all of it need apply to this organism.

Reaction sequence 1:
(1) Pyruvate + Thiamin diphosphate => 2-(alpha-Hydroxyethyl)thiamine diphosphate. Pyruvate + Thiamin diphosphate <=> 2-(alpha-Hydroxyethyl)thiamine diphosphate + CO2 (R00014, EC 1.2.4.1). Catalysed by pyruvate dehydrogenase E1 component subunit alpha: pdhA (FQ775_19860); pyruvate dehydrogenase E1 component subunit beta: FQ775_19855.
(2) 2-(alpha-Hydroxyethyl)thiamine diphosphate + Enzyme N6-(lipoyl)lysine <=> [Dihydrolipoyllysine-residue acetyltransferase] S-acetyldihydrolipoyllysine + Thiamin diphosphate (R03270, EC 1.2.4.1). Catalysed by pyruvate dehydrogenase E1 component subunit alpha: pdhA; pyruvate dehydrogenase E1 component subunit beta: FQ775_19855.
(3) [Dihydrolipoyllysine-residue acetyltransferase] S-acetyldihydrolipoyllysine <=> Acetyl-CoA + Enzyme N6-(dihydrolipoyl)lysine. Acetyl-CoA + Enzyme N6-(dihydrolipoyl)lysine <=> CoA + [Dihydrolipoyllysine-residue acetyltransferase] S-acetyldihydrolipoyllysine (R02569, EC 2.3.1.12). Catalysed by pyruvate dehydrogenase E2 component (dihydrolipoyllysine-residue acetyltransferase): FQ775_19845.
* Alternative to steps 1-3: Pyruvate => Acetyl-CoA. Pyruvate + CoA + NAD+ <=> Acetyl-CoA + CO2 + NADH + H+ (R00209, EC 1.2.1.104). Catalysed by pyruvate dehydrogenase E1 component subunit alpha: pdhA; pyruvate dehydrogenase E1 component subunit beta: FQ775_19855; dihydrolipoyl dehydrogenase: lpdA (FQ775_00905), FQ775_15595, lpdA (FQ775_19835); pyruvate dehydrogenase E2 component (dihydrolipoyllysine-residue acetyltransferase): FQ775_19845.
(4) Enzyme N6-(dihydrolipoyl)lysine <=> Enzyme N6-(lipoyl)lysine. Enzyme N6-(dihydrolipoyl)lysine + NAD+ <=> Enzyme N6-(lipoyl)lysine + NADH + H+ (R07618, EC 1.8.1.4). Catalysed by dihydrolipoyl dehydrogenase: lpdA, FQ775_15595.

Reaction sequence 2:
(1) (S)-Malate <=> Pyruvate + CO2. (S)-Malate + NADP+ <=> Pyruvate + CO2 + NADPH + H+ (R00216, EC 1.1.1.40). Catalysed by malate dehydrogenase (oxaloacetate-decarboxylating)(NADP+): FQ775_16990, FQ775_18385.
(2) Pyruvate <=> Phosphoenolpyruvate. ATP + Pyruvate + Orthophosphate <=> AMP + Phosphoenolpyruvate + Diphosphate (R00206, EC 2.7.9.1). Catalysed by pyruvate, orthophosphate dikinase: FQ775_03075.

Further reactions:
* Oxaloacetate <=> (S)-Malate. (S)-Malate + NAD+ <=> Oxaloacetate + NADH + H+ (R00342, EC 1.1.1.37). Catalysed by malate dehydrogenase: mdh (FQ775_15665).
* Phosphoenolpyruvate => Pyruvate. ATP + Pyruvate <=> ADP + Phosphoenolpyruvate (R00200, EC 2.7.1.40). Catalysed by pyruvate kinase: pyk (FQ775_06390).
* Acetyl phosphate => Acetate. Acetyl phosphate + H2O <=> Acetate + Orthophosphate (R00317, EC 3.6.1.7). Catalysed by acylphosphatase: FQ775_15490.
* Acetate <=> Acetyl-CoA. ATP + Acetate + CoA <=> ADP + Acetyl-CoA + Orthophosphate (R00229, EC 6.2.1.13). Catalysed by acetate---CoA ligase (ADP-forming): FQ775_08225, FQ775_13580.
* Acetate <=> Acetyl adenylate. ATP + Acetate <=> Diphosphate + Acetyl adenylate (R00316, EC 6.2.1.1). Catalysed by acetyl-CoA synthetase: acs (FQ775_05830), acs (FQ775_07455), FQ775_14675.
* Acetyl adenylate <=> Acetyl-CoA. Acetyl adenylate + CoA <=> AMP + Acetyl-CoA (R00236, EC 6.2.1.1). Catalysed by acetyl-CoA synthetase: acs, FQ775_14675.
* Acetyl-CoA => Acetoacetyl-CoA. 2 Acetyl-CoA <=> CoA + Acetoacetyl-CoA (R00238, EC 2.3.1.9). Catalysed by acetyl-CoA C-acetyltransferase: FQ775_05315, FQ775_06445, FQ775_07735, FQ775_12145, FQ775_21480.
* Acetyl-CoA => (S)-Malate. (S)-Malate + CoA <=> Acetyl-CoA + H2O + Glyoxylate (R00472, EC 2.3.3.9). Catalysed by malate synthase: FQ775_07590.
* Pyruvate => Oxaloacetate. ATP + Pyruvate + HCO3- <=> ADP + Orthophosphate + Oxaloacetate (R00344, EC 6.4.1.1). Catalysed by pyruvate carboxylase: pyc (FQ775_16265).
* Acetyl-CoA => Malonyl-CoA. ATP + Acetyl-CoA + HCO3- <=> ADP + Orthophosphate + Malonyl-CoA (R00742, EC 6.4.1.2). Catalysed by acetyl-CoA carboxylase, biotin carboxylase subunit: accC (FQ775_10755); acetyl-CoA carboxylase carboxyl transferase subunit alpha: FQ775_05075; acetyl-CoA carboxylase carboxyl transferase subunit beta: FQ775_03500; acetyl-CoA carboxylase biotin carboxyl carrier protein: FQ775_10750.
* Acetyl-CoA => alpha-Isopropylmalate. alpha-Isopropylmalate + CoA <=> Acetyl-CoA + 3-Methyl-2-oxobutanoic acid + H2O (R01213, EC 2.3.3.13). Catalysed by 2-isopropylmalate synthase: FQ775_00025, leuA (FQ775_17845).
* (R)-Lactate => Pyruvate. (R)-Lactate + 2 Ferricytochrome c <=> Pyruvate + 2 Ferrocytochrome c + 2 H+ (R00197, EC 1.1.2.4). Catalysed by D-lactate dehydrogenase (cytochrome): FQ775_02150, FQ775_19015.
* Oxaloacetate <=> Phosphoenolpyruvate. ATP + Oxaloacetate <=> ADP + Phosphoenolpyruvate + CO2 (R00341, EC 4.1.1.49). Catalysed by phosphoenolpyruvate carboxykinase (ATP): FQ775_03430.
* Phosphoenolpyruvate => Pyruvate. Nucleoside triphosphate + Pyruvate <=> NDP + Phosphoenolpyruvate (R02320, EC 2.7.1.40). Catalysed by pyruvate kinase: pyk.
* (S)-Malate <=> Fumarate. (S)-Malate <=> Fumarate + H2O (R01082, EC 4.2.1.2). Catalysed by fumarate hydratase, class I: FQ775_04995; fumarate hydratase, class II: fumC (FQ775_17885).
* (S)-Lactate => Acetate. (S)-Lactate + Oxygen <=> Acetate + CO2 + H2O (R00319, EC 1.13.12.4). Catalysed by lactate 2-monooxygenase: FQ775_18610.
* Acetaldehyde <=> Acetate. Acetaldehyde + NAD+ + H2O <=> Acetate + NADH + H+ (R00710, EC 1.2.1.3). Catalysed by aldehyde dehydrogenase (NAD+): FQ775_07030, FQ775_09690, FQ775_10460, FQ775_15400.
* Ethanol <=> Acetaldehyde. Ethanol + NAD+ <=> Acetaldehyde + NADH + H+ (R00754, EC 1.1.1.1). Catalysed by S-(hydroxymethyl)glutathione dehydrogenase / alcohol dehydrogenase: FQ775_17345, FQ775_20720, FQ775_21860; alcohol dehydrogenase, propanol-preferring: FQ775_04385.
* (R)-S-Lactoylglutathione => (R)-Lactate. (R)-S-Lactoylglutathione + H2O <=> Glutathione + (R)-Lactate (R01736, EC 3.1.2.6). Catalysed by hydroxyacylglutathione hydrolase: FQ775_17500, gloB (FQ775_23030).
* (R)-S-Lactoylglutathione <=> Methylglyoxal. (R)-S-Lactoylglutathione <=> Glutathione + Methylglyoxal (R02530, EC 4.4.1.5). Catalysed by lactoylglutathione lyase: gloA (FQ775_03605).

Other genes on the map:
* FQ775_19170: alpha-hydroxy-acid oxidizing protein [K29125; EC 1.1.5.15]
* FQ775_13065: glyoxylate/hydroxypyruvate reductase

Name of this pathway: Pyruvate metabolism - Nitratireductor mangrovi
KEGG pathway niy00620
Class: Metabolism > Carbohydrate metabolism

Modules complete in this genome:
* Pyruvate oxidation, pyruvate => acetyl-CoA (M00307)
* CAM (Crassulacean acid metabolism), light (M00169)
